Pathway: Inositol phosphate metabolism - Wolbachia pipientis
KEGG pathway wpp00562
Organism: Wolbachia pipientis (Prokaryotes > Bacteria > Alphaproteobacteria > Wolbachia)
Projected from a reference pathway through KEGG orthologs, so not all of it need apply to this organism.
Class: Metabolism > Carbohydrate metabolism

## Reactions
1D-myo-Inositol 3-phosphate => myo-Inositol. 1D-myo-Inositol 3-phosphate + H2O <=> myo-Inositol + Orthophosphate (R01187, EC 3.1.3.25). Catalysed by myo-inositol-1(or 4)-monophosphatase: DEJ70_00600.
Inositol 1-phosphate => myo-Inositol. Inositol 1-phosphate + H2O <=> myo-Inositol + Orthophosphate (R01185, EC 3.1.3.25). Catalysed by myo-inositol-1(or 4)-monophosphatase: DEJ70_00600.
Glycerone phosphate => D-Glyceraldehyde 3-phosphate. D-Glyceraldehyde 3-phosphate <=> Glycerone phosphate (R01015, EC 5.3.1.1). Catalysed by triosephosphate isomerase (TIM): tpiA (DEJ70_05910).
myo-Inositol 4-phosphate => myo-Inositol. myo-Inositol 4-phosphate + H2O <=> myo-Inositol + Orthophosphate (R01186, EC 3.1.3.25). Catalysed by myo-inositol-1(or 4)-monophosphatase: DEJ70_00600.
